Aromatic Compounds Degradation, B Ketoadipate pathway in Sphingomonas pituitosa NBRC 102491
Subsystem of EMBL GEMs Sphingomonas pituitosa NBRC 102491, a genome-scale metabolic model of Sphingomonas pituitosa NBRC 102491. It holds 17 reactions and 7 genes.
The model file names no subsystems; reactions are grouped by the subsystem or pathway that their identifiers have in BiGG, VMH, KEGG or MetaCyc, so a group may be only a fragment of its pathway.

1. 4-Coumarate:Coa Ligase (AMP-Forming) (4CMCOAS), EC 6.2.1.12
   ATP + Coenzyme A + Trans 4 Hydroxycinnamate → AMP + Diphosphate + P coumaroyl CoA C30H38N7O18P3S1  (cytosol)

2. Enoyl CoA hydratasealdolase (COCOAHA)
   H2O + P coumaroyl CoA C30H38N7O18P3S1 → Acetyl-CoA + 4-Hydroxybenzaldehyde  (cytosol)
   Genes: WP_066717488.1

3. 4 hydroxybenzoate NADPHoxygen oxidoreductase  3 hydroxylating (4HBHYOX), EC 1.14.13.33
   4-Hydroxybenzoate + H+ + Nicotinamide adenine dinucleotide phosphate - reduced + O2 → H2O + Nicotinamide adenine dinucleotide phosphate + 3,4-Dihydroxybenzoate  (cytosol)
   Genes: WP_066717517.1

4. Protocatechuate 3 4 dioxygenase (PCADYOX), EC 1.13.11.3
   O2 + 3,4-Dihydroxybenzoate → 2 H+ + Cis,cis-Butadiene-1,2,4-tricarboxylate  (cytosol)

5. MUCCY kt (MUCCY_kt), EC 5.5.1.2
   H+ + Cis,cis-Butadiene-1,2,4-tricarboxylate → 4-Carboxymuconolactone  (cytosol)

6. 4CMLCL kt (4CMLCL_kt), EC 4.1.1.44
   H+ + 4-Carboxymuconolactone → CO2 + 5-Oxo-4,5-dihydrofuran-2-acetate  (cytosol)
   Genes: WP_066721920.1

7. 3-oxoadipate enol-lactone hydrolase (OXOAEL), EC 3.1.1.24
   H2O + 5-Oxo-4,5-dihydrofuran-2-acetate → H+ + 3-Oxoadipate  (cytosol)
   Genes: WP_066726118.1

8. 3-oxoadipate CoA-transferase (3OADPCOAT), EC 2.8.3.6
   Succinyl-CoA + 3-Oxoadipate → 3-Oxoadipyl-CoA + Succinate  (cytosol)

9. Feruloyl coenzyme A synthetase  AMP forming (CAFFCOA), EC 6.2.1.12
   ATP + Coenzyme A + 3,4-Dihydroxy-trans-cinnamate → AMP + Diphosphate + Caffeoyl-CoA  (cytosol)

10. Enoyl CoA hydratasealdolase (CACOAHA)
   H2O + Caffeoyl-CoA → Acetyl-CoA + 3,4-dihydroxybenzaldehyde  (cytosol)
   Genes: WP_066717488.1

11. VNDH 3 (VNDH_3)
   H2O + Nicotinamide adenine dinucleotide + 3,4-dihydroxybenzaldehyde → 2 H+ + Nicotinamide adenine dinucleotide - reduced + 3,4-Dihydroxybenzoate  (cytosol)
   Genes: WP_066717483.1

12. Coniferyl alcohol dehydrogenase (COALCDH)
   Nicotinamide adenine dinucleotide + Coniferol → H+ + Nicotinamide adenine dinucleotide - reduced + Coniferyl aldehyde  (cytosol)

13. Coniferyl aldehyde dehydrogenase (COALDDH), EC 1.2.1.68
   H2O + Nicotinamide adenine dinucleotide + Coniferyl aldehyde → 2 H+ + Nicotinamide adenine dinucleotide - reduced + Ferulate  (cytosol)
   Genes: WP_066726250.1

14. Feruloyl coenzyme A synthetase  AMP forming (FERULCOAS), EC 6.2.1.34
   ATP + Coenzyme A + Ferulate → AMP + Diphosphate + Feruloyl-CoA  (cytosol)

15. Enoyl coa hydratasealdolase (FCOAHA), EC 4.1.2.41
   H2O + Feruloyl-CoA → Acetyl-CoA + Vanillin  (cytosol)
   Genes: WP_066717488.1

16. VanillinNAD oxidoreductase (VNDH), EC 1.2.1.67
   H2O + Nicotinamide adenine dinucleotide + Vanillin → 2 H+ + Nicotinamide adenine dinucleotide - reduced + Vanillate  (cytosol)
   Genes: WP_066717483.1

17. Dehydroshikimate dehydratase (DHSKDH), EC 4.2.1.118
   3-Dehydroshikimate → H2O + 3,4-Dihydroxybenzoate  (cytosol)
   Genes: WP_066716957.1